5-phospho-alpha-D-ribose 1-diphosphate biosynthesis in Bifidobacterium scardovii

Class: Metabolic intermediate biosynthesis. Proteins placed by automatic annotation (unreviewed entries).

Sub-pathway: 5-phospho-alpha-D-ribose 1-diphosphate from D-ribose 5-phosphate (route I)
Step 1 of 1: ribose-phosphate diphosphokinase (EC 2.7.6.1). Genes: prs (BSCA_2545, A0A087D6I0)
  D-ribose 5-phosphate + ATP = 5-phospho-alpha-D-ribose 1-diphosphate + AMP + H(+) [RHEA:15609]
